Glycine, serine and threonine metabolism in Kamptonema sp. PCC 6506
Subsystem of Oscillatoria_sp__PCC_6506__Oscillatoria_sp__PCC_9029_net_KBase_model (jackmeersman/ComputationalBiologyResearch), a genome-scale metabolic model of Kamptonema sp. PCC 6506. It holds 19 reactions and 30 genes.
The model file names no subsystems; reactions are grouped by the subsystem or pathway that their identifiers have in BiGG, VMH, KEGG or MetaCyc, so a group may be only a fragment of its pathway.

- ATP + L-Aspartate <=> ADP + 4-Phospho-L-aspartate in the cytosol_0. ATP:L-aspartate 4-phosphotransferase (EC 2.7.2.4), encoded by ((kb|g.595.peg.3081)) or ((kb|g.595.peg.322 or kb|g.595.peg.3985)).
- NADPH + H+ + 4-Phospho-L-aspartate => NADP + Phosphate + L-Aspartate4-semialdehyde in the cytosol_0. L-Aspartate-4-semialdehyde:NADP+ oxidoreductase (phosphorylating) (EC 1.2.1.11), encoded by ((kb|g.595.peg.2999)) or ((kb|g.595.peg.2999)).
- NAD + L-Homoserine <=> NADH + H+ + L-Aspartate4-semialdehyde in the cytosol_0. L-Homoserine:NAD+ oxidoreductase (EC 1.1.1.3), encoded by ((kb|g.595.peg.3057 or kb|g.595.peg.4881)) or ((kb|g.595.peg.4881 or kb|g.595.peg.3057)).
- NADP + L-Homoserine <=> NADPH + H+ + L-Aspartate4-semialdehyde in the cytosol_0. L-Homoserine:NADP+ oxidoreductase (EC 1.1.1.3), encoded by ((kb|g.595.peg.3057 or kb|g.595.peg.4881)) or ((kb|g.595.peg.3057 or kb|g.595.peg.4881)).
- ATP + L-Homoserine <=> ADP + H+ + O-Phospho-L-homoserine in the cytosol_0. ATP:L-homoserine O-phosphotransferase (EC 2.7.1.39), encoded by kb|g.595.peg.5832 or kb|g.595.peg.5501.
- H2O + O-Phospho-L-homoserine => Phosphate + L-Threonine in the cytosol_0. O phospho L homoserine phosphate lyase adding waterL threonine forming (EC 4.2.3.1, 4.2.99.2), encoded by kb|g.595.peg.2676 or kb|g.595.peg.738.
- L-Threonine => NH3 + 2-Oxobutyrate in the cytosol_0. L threonine ammonia lyase 2 oxobutanoate forming (EC 4.3.1.19), encoded by kb|g.595.peg.4141.
- L-Threonine <=> Glycine + Acetaldehyde in the cytosol_0. L threonine acetaldehyde lyase glycine forming (EC 4.1.2.5), encoded by kb|g.595.peg.5249.
- H2O + Glycine + 5-10-Methylenetetrahydrofolate <=> L-Serine + Tetrahydrofolate in the cytosol_0. 5,10-Methylenetetrahydrofolate:glycine hydroxymethyltransferase (EC 2.1.2.1), encoded by kb|g.595.peg.1964.
- L-Serine + Indoleglycerol phosphate => H2O + L-Tryptophan + Glyceraldehyde3-phosphate in the cytosol_0. L serine hydro lyase adding 1 C indol 3 ylglycerol 3 phosphate L tryptophan and glyceraldehyde 3 phosphate forming (EC 4.2.1.20), encoded by ((kb|g.595.peg.4183) and (kb|g.595.peg.651)) or ((kb|g.595.peg.3895 or kb|g.595.peg.3222 or kb|g.595.peg.3103)).
- Tetrahydrofolate + S-Aminomethyldihydrolipoylprotein => NH3 + 5-10-Methylenetetrahydrofolate + Dihydrolipolprotein in the cytosol_0. S aminomethyldihydrolipoylprotein 6S tetrahydrofolate aminomethyltransferase ammonia forming (EC 2.1.2.10), encoded by ((kb|g.595.peg.6311) and (kb|g.595.peg.6144)) or ((kb|g.595.peg.2530)).
- NAD + Dihydrolipolprotein <=> NADH + H+ + Lipoylprotein in the cytosol_0. dihydrolipoylprotein:NAD+ oxidoreductase (EC 1.8.1.4), encoded by ((kb|g.595.peg.1295)) or ((kb|g.595.peg.6032 or kb|g.595.peg.6017) and (kb|g.595.peg.6311)) or ((kb|g.595.peg.6311)).
- Glycine + H+ + Lipoylprotein => CO2 + S-Aminomethyldihydrolipoylprotein in the cytosol_0. glycine lipoylprotein oxidoreductase decarboxylating and acceptor aminomethylating (EC 1.4.4.2), encoded by kb|g.595.peg.6032 or kb|g.595.peg.6017.
- H2O + O2 + Glycine => NH3 + H2O2 + Glyoxalate in the cytosol_0. glycine oxygen oxidoreductase deaminating (EC 1.4.3.19, 1.4.3.2, 1.4.3.3), encoded by kb|g.595.peg.5405.
- Glycine + L-Arginine <=> Ornithine + Glycocyamine in the cytosol_0. L-Arginine:glycine amidinotransferase (EC 2.1.4.1), encoded by kb|g.595.peg.3363 or kb|g.595.peg.1252.
- H2O + phosphoserine => Phosphate + L-Serine in the cytosol_0. O phospho L serine phosphohydrolase (EC 3.1.3.3), encoded by kb|g.595.peg.3741.
- NADP + Choline <=> NADPH + H+ + Betaine aldehyde in the cytosol_0. rxn12191 (EC 1.1.1.-, 1.1.1.1), encoded by kb|g.595.peg.5205.
- NAD + Choline <=> NADH + H+ + Betaine aldehyde in the cytosol_0. choline dehydrogenase (EC 1.1.1.1), encoded by kb|g.595.peg.5205.
- NAD + 3-Phosphoglycerate <=> NADH + H+ + 3-Phosphonooxypyruvate in the cytosol_0. 3-Phospho-D-glycerate:NAD+ 2-oxidoreductase (EC 1.1.1.95), encoded by kb|g.595.peg.2552.

Genes: kb|g.595.peg.1295, kb|g.595.peg.6032, kb|g.595.peg.6017, kb|g.595.peg.6311, kb|g.595.peg.3081, kb|g.595.peg.322, kb|g.595.peg.3985, kb|g.595.peg.1964, kb|g.595.peg.5405, kb|g.595.peg.3057, kb|g.595.peg.4881, kb|g.595.peg.2999, kb|g.595.peg.4141, kb|g.595.peg.5832, kb|g.595.peg.5501, kb|g.595.peg.3363, kb|g.595.peg.1252, kb|g.595.peg.3741, kb|g.595.peg.5205, kb|g.595.peg.2676, kb|g.595.peg.738, kb|g.595.peg.2552, kb|g.595.peg.6144, kb|g.595.peg.2530, kb|g.595.peg.5249, kb|g.595.peg.4183, kb|g.595.peg.651, kb|g.595.peg.3895, kb|g.595.peg.3222, kb|g.595.peg.3103